A KEGG organism pathway
Organism: Arcobacter acticola (Prokaryotes > Bacteria > Campylobacterota > Arcobacter)
Projected from a reference pathway through KEGG orthologs, so not all of it need apply to this organism.

Genes:
* rppH (AACT_1545): RNA pyrophosphohydrolase [K08311; EC 3.6.1.-]
* eno (AACT_2839): enolase [K01689; EC 4.2.1.11]
* pnp (AACT_1558): polynucleotide phosphorylase [K00962; EC 2.7.7.8]
* AACT_1314: DEAD-box ATP-dependent RNA helicase [K11927; EC 5.6.2.7]
* AACT_1756: DEAD-box ATP-dependent RNA helicase [K11927; EC 5.6.2.7]
* AACT_1960: DEAD-box ATP-dependent RNA helicase [K11927; EC 5.6.2.7]
* rnr (AACT_0416): ribonuclease R [K12573; EC 3.1.13.1]
* AACT_0117: DEAD-box ATP-dependent RNA helicase [K05592; EC 5.6.2.7]
* recQ (AACT_0484): ATP-dependent DNA helicase [K03654; EC 5.6.2.4]
* rho (AACT_0460): transcription termination factor [K03628]
* AACT_1153: ribonuclease Y [K18682; EC 3.1.-.-]
* AACT_0132: mRNA degradation ribonuclease J1/J2 (metallo-beta-lactamase superfamily) [K12574; EC 3.1.-.-]
* dnaK (AACT_2819): DnaK system heat shock chaperone [K04043]
* groEL (AACT_0697): 60 kD chaperonin (cpn60) [K04077; EC 5.6.1.7]
* ppk2a (AACT_1043): polyphosphate kinase 2 [K22468; EC 2.7.4.34]
* AACT_2194: polyphosphate kinase 2 [K22468; EC 2.7.4.34]
* ppk2b (AACT_2195): polyphosphate kinase 2 [K22468; EC 2.7.4.34]

This pathway is RNA degradation - Arcobacter acticola.
KEGG pathway paco03018
Class: Genetic Information Processing > Folding, sorting and degradation
